Pathway: Autophagy - other - Nicotiana tabacum (common tobacco)
KEGG pathway nta04136
Organism: Nicotiana tabacum (common tobacco) (Eukaryotes > Plants > Eudicots > Nightshade family)
Derived from the reference map by orthology, which does not show that the pathway is active here.
Class: Cellular Processes > Transport and catabolism

Autophagy is a degradative pathway for the removal of cytoplasmic materials in eukaryotic cells, and is characterized by the formation of a double-membrane structure called the autophagosome, either in a housekeeping capacity or during stress and senescence. The process of autophagy could be divided into several stages: induction, vesicle nucleation, elongation and closure, and fusion and digestion. Most essential autophagic machineries are conserved throughout eukaryotes (see map04140 for animals and map04138 for fungi). This map is for other eukaryotes including plants and protists, where autophagy related genes (ATGs) play similar roles in the life cycle. However, autophagy has been relatively less studied in lower eukaryotes.

## Interactions and regulation (reference wiring, genes placed by orthology)
- Key: -> activation, -| inhibition, => induced expression, =| repressed expression, --- binding, -+- dissociation, ..> indirect effect, -/- lost interaction, ... state change.
- 107766760 [RAPTOR] group (107766760 [RAPTOR], 107770804 [RAPTOR], 107790309 [RAPTOR], 107796557 [RAPTOR]) --- TOR/107799667 [MTOR]
- TOR/107799667 [MTOR] --- 107794727 [MLST8]/107814853 [MLST8]
- the complex of 107766760 [RAPTOR] group + TOR/107799667 [MTOR] + 107794727 [MLST8]/107814853 [MLST8] -| the complex of ATG1b group (ATG1b, ATG1a, 107787904 [ULK2], 107804989 [ULK2]) + ATG13b group (ATG13b, ATG13a, ATG13c, 107812104 [ATG13]) + 107759257 [ATG11]/107831115 [ATG11] + 107767899 [ATG101] group (107767899 [ATG101], 107796399 [ATG101], 107804678 [ATG101], 107810611 [ATG101]) (phosphorylation)
- the complex of 107766760 [RAPTOR] group + TOR/107799667 [MTOR] + 107794727 [MLST8]/107814853 [MLST8] -> ACRE271/107770917 [IGBP1]/107773959 [IGBP1]
- ACRE271/107770917 [IGBP1]/107773959 [IGBP1] -> npp4 group (npp4, npp5, 107768236 [PPP2C], 107779504 [PPP2C], 107783185 [PPP2C], 107785560 [PPP2C], 107790790 [PPP2C], 107793152 [PPP2C], 107812934 [PPP2C], 107824041 [PPP2C], 107826101 [PPP2C], 107829428 [PPP2C])
- npp4 group -| the complex of ATG1b group + ATG13b group + 107759257 [ATG11]/107831115 [ATG11] + 107767899 [ATG101] group (dephosphorylation)
- ATG1b group -> ATG13b group
- ATG13b group --- 107767899 [ATG101] group; 107759257 [ATG11]/107831115 [ATG11]
- 107759257 [ATG11]/107831115 [ATG11] --- 107767899 [ATG101] group
- PI3K/107788462 [PIK3C3] -> 1-Phosphatidyl-D-myo-inositol (phosphorylation)
- ATG10/107824952 [ATG10L] -> 107770477 [ATG12]/107781400 [ATG12]
- ATG5/107783683 [ATG5] --- 107770477 [ATG12]/107781400 [ATG12]
- 107771813 [ATG16L1]/107815480 [ATG16L1] --- the complex of 107770477 [ATG12]/107781400 [ATG12] + ATG5/107783683 [ATG5]
- the complex of 107771813 [ATG16L1]/107815480 [ATG16L1] + 107770477 [ATG12]/107781400 [ATG12] + ATG5/107783683 [ATG5] -> ATG8e group (ATG8e, ATG8a, ATG8b, ATG8c, ATG8d, 107769966 [GABARAP], 107771520 [GABARAP], 107776651 [GABARAP], 107779211 [GABARAP], 107782293 [GABARAP], 107789277 [GABARAP], 107818044 [GABARAP], 107826276 [GABARAP]) (indirect effect)
- the complex of 107771813 [ATG16L1]/107815480 [ATG16L1] + 107770477 [ATG12]/107781400 [ATG12] + ATG5/107783683 [ATG5] -> 107772206 [ATG3] group (107772206 [ATG3], 107777672 [ATG3], 107780250 [ATG3], 107783354 [ATG3], 107794515 [ATG3])
- 107772206 [ATG3] group -> ATG8e group
- ATG4/107768603 [ATG4] -> ATG8e group
- ATG4/107768603 [ATG4] -| the complex of ATG8e group + Phosphatidylethanolamine
- 107787591 [ATG7]/107799976 [ATG7] -> 107770477 [ATG12]/107781400 [ATG12]; ATG8e group

## Genes
- 107788462: phosphatidylinositol 3-kinase, root isoform-like [K00914; EC 2.7.1.137]
- PI3K (107795370): phosphatidylinositol 3-kinase, root isoform [K00914; EC 2.7.1.137]
- 107768236: serine/threonine-protein phosphatase PP2A-2 catalytic subunit-like [K04382; EC 3.1.3.16]
- 107779504: serine/threonine-protein phosphatase PP2A catalytic subunit [K04382; EC 3.1.3.16]
- npp4 (107780051): serine/threonine-protein phosphatase PP2A-2 catalytic subunit [K04382; EC 3.1.3.16]
- npp5 (107781246): serine/threonine-protein phosphatase PP2A-5 catalytic subunit [K04382; EC 3.1.3.16]
- 107783185: serine/threonine-protein phosphatase PP2A-2 catalytic subunit-like [K04382; EC 3.1.3.16]
- 107785560: serine/threonine-protein phosphatase PP2A catalytic subunit [K04382; EC 3.1.3.16]
- 107790790: serine/threonine-protein phosphatase PP2A-2 catalytic subunit [K04382; EC 3.1.3.16]
- 107793152: serine/threonine-protein phosphatase PP2A catalytic subunit-like [K04382; EC 3.1.3.16]
- 107812934: serine/threonine-protein phosphatase PP2A-5 catalytic subunit-like [K04382; EC 3.1.3.16]
- 107824041: serine/threonine-protein phosphatase PP2A catalytic subunit-like [K04382; EC 3.1.3.16]
- 107826101: serine/threonine-protein phosphatase PP2A-2 catalytic subunit-like [K04382; EC 3.1.3.16]
- 107829428: serine/threonine-protein phosphatase PP2A-2 catalytic subunit-like [K04382; EC 3.1.3.16]
- TOR (107776741): serine/threonine-protein kinase TOR-like [K07203; EC 2.7.11.1]
- 107799667: serine/threonine-protein kinase TOR-like [K07203; EC 2.7.11.1]
- 107766760: regulatory-associated protein of TOR 1-like [K07204]
- 107770804: regulatory-associated protein of TOR 1-like [K07204]
- 107790309: regulatory-associated protein of TOR 1-like [K07204]
- 107796557: regulatory-associated protein of TOR 1-like [K07204]
- 107794727: protein LST8 homolog [K08266]
- 107814853: protein LST8 homolog [K08266]
- 107787904: serine/threonine-protein kinase ATG1c-like [K08269; EC 2.7.11.1]
- ATG1b (107795446): serine/threonine-protein kinase ATG1c-like [K08269; EC 2.7.11.1]
- ATG1a (107797291): serine/threonine-protein kinase ATG1c-like [K08269; EC 2.7.11.1]
- 107804989: serine/threonine-protein kinase ATG1c-like [K08269; EC 2.7.11.1]
- 107759257: autophagy-related protein 11-like [K08330]
- 107831115: autophagy-related protein 11-like [K08330]
- ATG13b (107783028): autophagy-related protein 13a-like [K08331]
- ATG13a (107802659): autophagy-related protein 13a-like [K08331]
- 107812104: autophagy-related protein 13a-like [K08331]
- ATG13c (107818392): autophagy-related protein 13a-like [K08331]
- VPS15 (107792939): phosphoinositide 3-kinase regulatory subunit 4-like [K08333; EC 2.7.11.1]
- 107796379: phosphoinositide 3-kinase regulatory subunit 4-like [K08333; EC 2.7.11.1]
- ATG6 (107784737): beclin-1-like protein [K08334]
- ATG6 (107828723): beclin-1-like protein [K08334]
- 107770477: ubiquitin-like protein ATG12 [K08336]
- 107781400: ubiquitin-like protein ATG12 [K08336]
- 107787591: ubiquitin-like modifier-activating enzyme atg7 [K08337]
- 107799976: ubiquitin-like modifier-activating enzyme atg7 [K08337]
- 107783683: autophagy protein 5-like [K08339]
- ATG5 (107810645): autophagy protein 5 [K08339]
- 107769966: autophagy-related protein 8C [K08341]
- 107771520: autophagy-related protein 8i-like [K08341]
- 107776651: autophagy-related protein 8f-like [K08341]
- 107779211: autophagy-related protein 8C-like [K08341]
- 107782293: autophagy-related protein 8C [K08341]
- 107789277: autophagy-related protein 8C-like [K08341]
- ATG8e (107799660): autophagy-related protein 8C-like [K08341]
- ATG8a (107810247): autophagy-related protein 8C [K08341]
- ATG8b (107813623): autophagy-related protein 8f-like [K08341]
- ATG8c (107815935): autophagy-related protein 8f-like [K08341]
- 107818044: autophagy-related protein 8C [K08341]
- ATG8d (107825808): autophagy-related protein 8C-like [K08341]
- 107826276: autophagy-related protein 8f [K08341]
- 107768603: cysteine protease ATG4-like [K08342; EC 3.4.22.-]
- ATG4 (107830682): cysteine protease ATG4-like [K08342; EC 3.4.22.-]
- 107772206: autophagy-related protein 3-like [K08343]
- 107777672: autophagy-related protein 3-like [K08343]
- 107780250: autophagy-related protein 3-like [K08343]
- 107783354: autophagy-related protein 3-like [K08343]
- 107794515: autophagy-related protein 3 [K08343]
- 107770917: PP2A regulatory subunit TAP46-like [K17606]
- 107773959: PP2A regulatory subunit TAP46-like [K17606]
- ACRE271 (107824781): PP2A regulatory subunit TAP46-like [K17606]
- ATG10 (107777442): ubiquitin-like-conjugating enzyme ATG10 [K17888]
- 107824952: ubiquitin-like-conjugating enzyme ATG10 [K17888]
- 107771813: autophagy-related protein 16-like [K17890]
- 107815480: autophagy-related protein 16-like [K17890]
- ATG2 (107801867): autophagy-related protein 2-like [K17906]
- 107830041: autophagy-related protein 2-like [K17906]
- ATG9 (107804901): autophagy-related protein 9-like [K17907]
- 107830896: autophagy-related protein 9-like [K17907]
- 107781078: autophagy-related protein 18b-like [K17908]
- 107798793: autophagy-related protein 18b-like [K17908]
- 107767899: autophagy-related protein 101-like [K19730]
- 107796399: autophagy-related protein 101-like [K19730]
- 107804678: autophagy-related protein 101-like [K19730]
- 107810611: autophagy-related protein 101-like [K19730]
